Aeromonas_bestiarum_S12_bc12__testmultiplegenomes_RAST_fbamodel_SEED_model (TheMEMOLab/SalmonMicrobialGenomeAtlas_SMGA): genome-scale metabolic model of Aeromonas bestiarum
File Aeromonas_bestiarum_S12_bc12__testmultiplegenomes.RAST.fbamodel.sbml in the GitHub repository TheMEMOLab/SalmonMicrobialGenomeAtlas_SMGA.

The model has 1399 reactions, 1337 metabolites and 1103 genes. Metabolites by compartment: cytosol_0 1099, extracellular_0 238.
The model file names no subsystems; reactions are grouped by the subsystem or pathway that their identifiers have in BiGG, VMH, KEGG or MetaCyc, so a group may be only a fragment of its pathway.

Subsystems (reactions, genes):
- Reactions with no subsystem: 312, 257
- Transport: 156, 248
- Exchange and demand reactions: 122, 0
- Purine metabolism: 80, 62
- Pyrimidine metabolism: 70, 41
- Fatty acid biosynthesis: 35, 24
- Glycine, serine and threonine metabolism: 25, 35
- Arginine and proline metabolism: 24, 36
- Glycolysis / Gluconeogenesis: 21, 35
- Porphyrin and chlorophyll metabolism: 21, 16
- Cysteine and methionine metabolism: 21, 20
- Alanine, aspartate and glutamate metabolism: 21, 39
- Lipopolysaccharide biosynthesis: 21, 22
- Phenylalanine, tyrosine and tryptophan biosynthesis: 19, 18
- Ubiquinone and other terpenoid-quinone biosynthesis: 18, 24
- Nicotinate and nicotinamide metabolism: 17, 22
- Valine, leucine and isoleucine degradation: 17, 18
- Pentose phosphate pathway: 15, 15
- Histidine metabolism: 15, 17
- Fatty acid elongation: 14, 9
- Amino sugar and nucleotide sugar metabolism: 14, 16
- Pantothenate and CoA biosynthesis: 13, 9
- Fatty Acid Degradation: 12, 11
- Folate biosynthesis: 12, 13
- Vitamin B6 metabolism: 12, 12
- Lysine biosynthesis: 12, 10
- Citrate cycle (TCA cycle): 11, 10
- Valine, leucine and isoleucine biosynthesis: 11, 13
- Pyruvate metabolism: 10, 15
- Propanoate metabolism: 10, 15
- Terpenoid backbone biosynthesis: 10, 7
- Riboflavin metabolism: 9, 8
- Galactose metabolism: 9, 14
- Starch and sucrose metabolism: 9, 10
- One carbon pool by folate: 9, 8
- Glyoxylate and dicarboxylate metabolism: 8, 11
- Thiamine metabolism: 8, 5
- biotin biosynthesis I: 8, 11
- Methane metabolism: 7, 7
- Nitrogen metabolism: 7, 10
- Peptidoglycan biosynthesis: 7, 5
- Streptomycin biosynthesis: 6, 7
- Glutathione metabolism: 6, 12
- Pentose and glucuronate interconversions: 6, 5
- Biotin metabolism: 6, 5
- molybdenum cofactor biosynthesis: 6, 7
- Phenylalanine metabolism: 5, 11
- Glycerophospholipid metabolism: 5, 5
- superpathway of chorismate metabolism: 5, 4
- Glycerolipid metabolism: 4, 8
- beta-Alanine metabolism: 4, 7
- Carbon fixation in photosynthetic organisms: 3, 3
- Lysine degradation: 3, 3
- Fructose and mannose metabolism: 3, 3
- Sulfur metabolism: 3, 7
- D-Glutamine and D-glutamate metabolism: 3, 3
- glycerol-3-phosphate to cytochrome bo oxidase electron transfer: 2, 4
- Taurine and hypotaurine metabolism: 2, 3
- Carbon fixation pathways in prokaryotes: 2, 5
- aerobic respiration I (cytochrome c): 2, 12
- Butanoate metabolism: 2, 7
- Lipid A-core biosynthesis (E. coli K-12): 2, 4
- Inositol phosphate metabolism: 2, 1
- Tyrosine metabolism: 2, 2
- Lipoic acid metabolism: 2, 2
- Tryptophan metabolism: 2, 1
- adenosylcobalamin biosynthesis II (aerobic): 2, 3
- D-Alanine metabolism: 2, 4
- Synthesis and degradation of ketone bodies: 2, 2
- long-chain fatty acid activation: 2, 5
- thiazole biosynthesis II (aerobic bacteria): 2, 2
- bis(guanylyl molybdenum cofactor) biosynthesis: 2, 1
- (aminomethyl)phosphonate degradation: 1, 2
- mixed acid fermentation: 1, 4
- glycerol degradation I: 1, 1
- superoxide radicals degradation: 1, 2
- ATP biosynthesis: 1, 9
- superpathway of methylglyoxal degradation: 1, 1
- sedoheptulose bisphosphate bypass: 1, 1
- methanogenesis from H2 and CO2: 1, 1
- Biosynthesis of siderophore group nonribosomal peptides: 1, 4
- S-adenosyl-L-methionine cycle I: 1, 1
- superpathway of (Kdo)2-lipid A biosynthesis: 1, 1
- spermine and spermidine degradation I: 1, 1
- sporopollenin precursors biosynthesis: 1, 1
- Cyanoamino acid metabolism: 1, 1
- L-lysine biosynthesis I: 1, 2
- superpathway of phospholipid biosynthesis I (bacteria): 1, 4
- 2-deoxy-D-glucose 6-phosphate degradation: 1, 1
- Butirosin and neomycin biosynthesis: 1, 1
- rubber biosynthesis: 1, 1
- glycerol degradation V: 1, 4
- formaldehyde oxidation II (glutathione-dependent): 1, 1
- Geraniol degradation: 1, 1
- Biosynthesis of unsaturated fatty acids: 1, 1
- ophiobolin F biosynthesis: 1, 1
- phenylmercury acetate degradation: 1, 1
- Selenocompound metabolism: 1, 1
- L-valine degradation I: 1, 1
- Aminobenzoate degradation: 1, 2
- superpathway of histidine, purine, and pyrimidine biosynthesis: 1, 1
- 9-decynoate biosynthesis: 1, 3
- superpathway of purine nucleotides de novo biosynthesis II: 1, 1
- Benzoate degradation: 1, 3
- aminopropanol phosphate biosynthesis II: 1, 1
- thiamine diphosphate biosynthesis I (E. coli): 1, 1
- L-lysine degradation VII: 1, 0
- cytidylyl molybdenum cofactor biosynthesis: 1, 1
- prenylated FMNH2 biosynthesis: 1, 1
- biotin biosynthesis II: 1, 1
- thiazole biosynthesis I (facultative anaerobic bacteria): 1, 1
- guanylyl molybdenum cofactor biosynthesis: 1, 1
- pyruvate fermentation to acetate and lactate I: 1, 4
- bis(tungstenpterin) cofactor biosynthesis: 1, 3
- methylerythritol phosphate pathway I: 1, 1
- UDP-N-acetyl-beta-L-fucosamine biosynthesis: 1, 1
- lipoate biosynthesis and incorporation III (Bacillus): 1, 1
- glycogen degradation I: 1, 1
- iron reduction and absorption: 1, 0

Biomass reaction GramNegativeBiomass auto biomass: 0.0472019 L-Tryptophan + 0.00280616 TPP + 0.179456 L-Serine + 0.00280616 Ca2+ + 0.352233 L-Valine + 0.0250106 core oligosaccharide lipid A + 0.00280616 CoA + 0.127801 L-Methionine + 0.219088 L-Glutamine + 0.0311453 Stearoylcardiolipin (B. subtilis) + 0.0792636 L-Histidine + 0.00280616 fe3 + 0.00280616 Menaquinone 8 + 0.00280616 NADP + 0.154519 L-Phenylalanine + 0.246697 L-Arginine + 0.00280616 Zn2+ + 0.00280616 2-Demethylmenaquinone 8 + 0.00280616 Mn2+ + 0.200831 L-Asparagine + 0.0250106 Peptidoglycan polymer (n subunits) + 40.1102 ATP + 0.00280616 Heme + 0.00280616 Spermidine + 0.0761465 L-Cysteine + 0.200831 L-Aspartate + 0.00280616 K+ + 0.00280616 S-Adenosyl-L-methionine + 0.0250106 Bactoprenyl diphosphate + 0.211073 L-Threonine + 0.0908319 UTP + 0.00280616 Cl- + 0.0127511 dATP + 0.00280616 Pyridoxal phosphate + 0.0311453 phosphatidylethanolamine dioctadecanoyl + 0.0841036 CTP + 0.0192869 dCTP + 0.285438 L-Lysine + 0.00280616 Tetrahydrofolate + 0.00280616 Ubiquinone-8 + 35.5403 H2O + 0.00280616 ACP + Protein biosynthesis + 0.00280616 NAD + 0.00280616 Riboflavin + 0.50987 Glycine + 0.219088 L-Glutamate + 0.120677 L-Tyrosine + DNA replication + 0.00280616 Calomide + 0.00280616 Sulfate + 0.00280616 Mg + 0.0127511 TTP + 0.00280616 Putrescine + 0.0192869 dGTP + 0.00280616 GSH + 0.00280616 FAD + RNA transcription + 0.00280616 5-Methyltetrahydrofolate + 0.00280616 BIOT + 0.00280616 Cu2+ + 0.00280616 Siroheme + 0.00280616 Fe2+ + 0.375389 L-Leucine + 0.241799 L-Isoleucine + 0.00280616 FMN + 0.184355 L-Proline + 0.135407 GTP + 0.0311453 Phosphatidylglycerol dioctadecanoyl + 0.00280616 10-Formyltetrahydrofolate + 0.427934 L-Alanine + 0.00280616 Co2+ + 0.00280616 UDP-N-acetylglucosamine => 0.00280616 apo-ACP + 40 H+ + 0.484594 PPi + 0.00280616 Cobinamide + 0.00280616 Dimethylbenzimidazole + Biomass + 40 ADP + 0.0250106 Peptidoglycan polymer (n-1 subunits) + 39.9972 Phosphate